Organism: Digitaria exilis
Source: MapMan bin assignment (PLAZA 5.0)

Genes assigned to this bin (2):
- Dexi5B01G0036960
- Dexi5A01G0037020

MapMan bin: Protein modification > glycosylation > N-linked glycosylation > complex N-glycan maturation > class-I glucosidase I
Identifier: 18.1.1.6.1
Parent bin: Protein modification > glycosylation > N-linked glycosylation > complex N-glycan maturation
